Organism: Glycine soja
Source: PlantRegMap
Method: promoter scan with the factor's binding motif, no further support

Genes with the motif in their promoter (762):
glysoja_001527, glysoja_050005, glysoja_038979, glysoja_045503, glysoja_039426, glysoja_029641, glysoja_042151, glysoja_034290, glysoja_010532, glysoja_007628, glysoja_021348, glysoja_012505, glysoja_003430, glysoja_012579, glysoja_045267, glysoja_028690, glysoja_021545, glysoja_022155, glysoja_001374, glysoja_007199, glysoja_029826, glysoja_040779, glysoja_012280, glysoja_024759, glysoja_006524,
glysoja_014252, glysoja_004816, glysoja_021620, glysoja_006361, glysoja_005811, glysoja_006112, glysoja_035701, glysoja_023203, glysoja_006598, glysoja_012340, glysoja_036130, glysoja_048363, glysoja_038862, glysoja_044358, glysoja_003327, glysoja_007004, glysoja_041469, glysoja_025351, glysoja_006366, glysoja_049086, glysoja_036538, glysoja_031897, glysoja_012166, glysoja_031457, glysoja_029105,
glysoja_043994, glysoja_024684, glysoja_024668, glysoja_034013, glysoja_028104, glysoja_041339, glysoja_022113, glysoja_021156, glysoja_009274, glysoja_024323, glysoja_038933, glysoja_027486, glysoja_021943, glysoja_001799, glysoja_039290, glysoja_008640, glysoja_045319, glysoja_031596, glysoja_017847, glysoja_043736, glysoja_032541, glysoja_038824, glysoja_037593, glysoja_020936, glysoja_000661,
glysoja_011412, glysoja_042430, glysoja_040039, glysoja_046375, glysoja_002281, glysoja_046249, glysoja_047176, glysoja_005538, glysoja_010703, glysoja_050161, glysoja_005393, glysoja_046610, glysoja_033231, glysoja_038188, glysoja_024680, glysoja_047015, glysoja_044704, glysoja_047389, glysoja_031242, glysoja_045826, glysoja_014628, glysoja_041614, glysoja_039559, glysoja_035761, glysoja_044343,
glysoja_045342, glysoja_038771, glysoja_040530, glysoja_010878, glysoja_013769, glysoja_035412, glysoja_033400, glysoja_048857, glysoja_022129, glysoja_005618, glysoja_023323, glysoja_037810, glysoja_050203, glysoja_008279, glysoja_001971, glysoja_023030, glysoja_029373, glysoja_048431, glysoja_025670, glysoja_049537, glysoja_002999, glysoja_014564, glysoja_014489, glysoja_033144, glysoja_031866,
glysoja_017298, glysoja_023732, glysoja_046937, glysoja_042322, glysoja_037544, glysoja_042335, glysoja_041900, glysoja_040611, glysoja_000622, glysoja_004079, glysoja_036300, glysoja_042574, glysoja_018436, glysoja_001927, glysoja_003878, glysoja_041398, glysoja_007770, glysoja_029016, glysoja_034258, glysoja_033555, glysoja_028590, glysoja_047252, glysoja_029909, glysoja_043430, glysoja_030631,
glysoja_043232, glysoja_024719, glysoja_012239, glysoja_048700, glysoja_022015, glysoja_021743, glysoja_013740, glysoja_026280, glysoja_007964, glysoja_045827, glysoja_017571, glysoja_000298, glysoja_006759, glysoja_016951, glysoja_030162, glysoja_043128, glysoja_001186, glysoja_003333, glysoja_006956, glysoja_024746, glysoja_002382, glysoja_039759, glysoja_016934, glysoja_019796, glysoja_031797,
glysoja_032084, glysoja_024648, glysoja_018019, glysoja_041483, glysoja_018230, glysoja_002949, glysoja_023187, glysoja_026939, glysoja_014914, glysoja_008582, glysoja_009284, glysoja_026151, glysoja_031212, glysoja_010292, glysoja_047849, glysoja_021964, glysoja_012963, glysoja_019838, glysoja_038292, glysoja_018362, glysoja_026832, glysoja_018336, glysoja_019148, glysoja_049560, glysoja_009201,
glysoja_017818, glysoja_040392, glysoja_008756, glysoja_006838, glysoja_014836, glysoja_013247, glysoja_009026, glysoja_008169, glysoja_048532, glysoja_008006, glysoja_037849, glysoja_021136, glysoja_004872, glysoja_034458, glysoja_014160, glysoja_024938, glysoja_012253, glysoja_045434, glysoja_010420, glysoja_026789, glysoja_041037, glysoja_037590, glysoja_008729, glysoja_012778, glysoja_044756,
glysoja_039861, glysoja_027620, glysoja_023582, glysoja_025158, glysoja_025575, glysoja_009510, glysoja_018406, glysoja_042754, glysoja_033925, glysoja_041066, glysoja_016273, glysoja_003945, glysoja_050042, glysoja_037709, glysoja_031747, glysoja_043794, glysoja_018597, glysoja_006720, glysoja_040878, glysoja_049483, glysoja_022444, glysoja_030681, glysoja_024367, glysoja_024919, glysoja_035610,
glysoja_032834, glysoja_019454, glysoja_050084, glysoja_024616, glysoja_033977, glysoja_008289, glysoja_041744, glysoja_016832, glysoja_021050, glysoja_035775, glysoja_007063, glysoja_008010, glysoja_031188, glysoja_019163, glysoja_044747, glysoja_046763, glysoja_050124, glysoja_025517, glysoja_032137, glysoja_045596, glysoja_037470, glysoja_030620, glysoja_015995, glysoja_017250, glysoja_038156,
glysoja_017694, glysoja_044131, glysoja_026201, glysoja_037729, glysoja_042670, glysoja_005572, glysoja_015741, glysoja_030862, glysoja_030194, glysoja_042428, glysoja_043087, glysoja_012753, glysoja_014771, glysoja_000569, glysoja_005900, glysoja_014545, glysoja_042745, glysoja_001170, glysoja_004967, glysoja_021618, glysoja_009564, glysoja_004230, glysoja_024556, glysoja_046031, glysoja_049505,
glysoja_027123, glysoja_041750, glysoja_004307, glysoja_040753, glysoja_045805, glysoja_035379, glysoja_004362, glysoja_027384, glysoja_044202, glysoja_036131, glysoja_000198, glysoja_017874, glysoja_041577, glysoja_010511, glysoja_042469, glysoja_013582, glysoja_044791, glysoja_013556, glysoja_036582, glysoja_036263, glysoja_025894, glysoja_037733, glysoja_007912, glysoja_019188, glysoja_045341,
glysoja_039425, glysoja_038526, glysoja_025255, glysoja_004109, glysoja_033510, glysoja_045750, glysoja_016157, glysoja_026329, glysoja_006655, glysoja_011719, glysoja_027769, glysoja_041951, glysoja_002294, glysoja_004188, glysoja_038288, glysoja_010910, glysoja_010998, glysoja_013951, glysoja_016636, glysoja_016055, glysoja_020921, glysoja_050366, glysoja_030079, glysoja_019093, glysoja_046737,
glysoja_034145, glysoja_008851, glysoja_032827, glysoja_021786, glysoja_030559, glysoja_023130, glysoja_015994, glysoja_041783, glysoja_024862, glysoja_038089, glysoja_013614, glysoja_036787, glysoja_047089, glysoja_005573, glysoja_017290, glysoja_026615, glysoja_041456, glysoja_021806, glysoja_043727, glysoja_017048, glysoja_008659, glysoja_032922, glysoja_045004, glysoja_030217, glysoja_017807,
glysoja_046517, glysoja_007564, glysoja_024776, glysoja_024442, glysoja_004102, glysoja_035681, glysoja_007604, glysoja_019562, glysoja_027886, glysoja_003521, glysoja_019212, glysoja_021800, glysoja_037476, glysoja_036329, glysoja_035277, glysoja_032526, glysoja_015522, glysoja_041667, glysoja_030339, glysoja_042156, glysoja_041161, glysoja_016544, glysoja_021488, glysoja_039047, glysoja_035564,
glysoja_011384, glysoja_041239, glysoja_041479, glysoja_007002, glysoja_002539, glysoja_033341, glysoja_041478, glysoja_034107, glysoja_005295, glysoja_034567, glysoja_035917, glysoja_021657, glysoja_018941, glysoja_026282, glysoja_001628, glysoja_042410, glysoja_009617, glysoja_017401, glysoja_015589, glysoja_026626, glysoja_004553, glysoja_018030, glysoja_042878, glysoja_036439, glysoja_027448,
glysoja_035252, glysoja_038031, glysoja_048616, glysoja_012161, glysoja_003895, glysoja_034460, glysoja_029891, glysoja_019901, glysoja_015399, glysoja_013867, glysoja_008218, glysoja_013898, glysoja_036815, glysoja_036205, glysoja_026198, glysoja_044958, glysoja_030372, glysoja_036100, glysoja_041048, glysoja_008669, glysoja_039058, glysoja_012268, glysoja_006287, glysoja_019433, glysoja_014588,
glysoja_045991, glysoja_016674, glysoja_035614, glysoja_003266, glysoja_010665, glysoja_023865, glysoja_015324, glysoja_015891, glysoja_042783, glysoja_009380, glysoja_036323, glysoja_034016, glysoja_049869, glysoja_039422, glysoja_023183, glysoja_012379, glysoja_029017, glysoja_016642, glysoja_011743, glysoja_043331, glysoja_004944, glysoja_000940, glysoja_023280, glysoja_038993, glysoja_039992,
glysoja_044939, glysoja_048959, glysoja_039706, glysoja_037260, glysoja_016834, glysoja_028999, glysoja_049264, glysoja_046363, glysoja_011712, glysoja_035326, glysoja_013555, glysoja_027688, glysoja_036842, glysoja_033840, glysoja_040371, glysoja_048688, glysoja_016212, glysoja_020961, glysoja_031308, glysoja_035370, glysoja_048912, glysoja_035142, glysoja_010480, glysoja_039387, glysoja_045242,
glysoja_049137, glysoja_015087, glysoja_002499, glysoja_050040, glysoja_031569, glysoja_004386, glysoja_001926, glysoja_050140, glysoja_017077, glysoja_046853, glysoja_025749, glysoja_005414, glysoja_012481, glysoja_046378, glysoja_044737, glysoja_022909, glysoja_002151, glysoja_045080, glysoja_014593, glysoja_025443, glysoja_020251, glysoja_032540, glysoja_041065, glysoja_013876, glysoja_035963,
glysoja_044048, glysoja_048667, glysoja_025779, glysoja_039678, glysoja_004675, glysoja_027296, glysoja_005166, glysoja_024655, glysoja_040973, glysoja_010071, glysoja_039730, glysoja_027864, glysoja_034020, glysoja_017751, glysoja_012602, glysoja_027632, glysoja_047024, glysoja_039877, glysoja_007659, glysoja_045150, glysoja_021424, glysoja_037968, glysoja_016542, glysoja_034136, glysoja_035979,
glysoja_020894, glysoja_029211, glysoja_010129, glysoja_042453, glysoja_003280, glysoja_005077, glysoja_034632, glysoja_046679, glysoja_034547, glysoja_023499, glysoja_042637, glysoja_030460, glysoja_008911, glysoja_015757, glysoja_044407, glysoja_040719, glysoja_008759, glysoja_046491, glysoja_042370, glysoja_026521, glysoja_003806, glysoja_025060, glysoja_009837, glysoja_008275, glysoja_034577,
glysoja_019399, glysoja_047010, glysoja_010803, glysoja_024220, glysoja_024984, glysoja_042367, glysoja_007501, glysoja_016020, glysoja_007500, glysoja_015890, glysoja_017362, glysoja_010782, glysoja_005479, glysoja_018099, glysoja_045266, glysoja_005756, glysoja_000900, glysoja_015559, glysoja_013999, glysoja_025893, glysoja_017813, glysoja_001654, glysoja_029032, glysoja_008739, glysoja_018151,
glysoja_034885, glysoja_001040, glysoja_017920, glysoja_010471, glysoja_044548, glysoja_003142, glysoja_025837, glysoja_045619, glysoja_035278, glysoja_019189, glysoja_035261, glysoja_021585, glysoja_006496, glysoja_018127, glysoja_028134, glysoja_004501, glysoja_010784, glysoja_037049, glysoja_046302, glysoja_032138, glysoja_033914, glysoja_018555, glysoja_006310, glysoja_038367, glysoja_038691,
glysoja_035705, glysoja_011352, glysoja_043738, glysoja_016962, glysoja_024713, glysoja_003949, glysoja_044428, glysoja_037863, glysoja_034843, glysoja_037664, glysoja_002284, glysoja_049644, glysoja_027098, glysoja_044812, glysoja_024880, glysoja_019282, glysoja_043045, glysoja_042126, glysoja_040535, glysoja_004869, glysoja_015326, glysoja_006205, glysoja_011834, glysoja_048259, glysoja_025217,
glysoja_044405, glysoja_029283, glysoja_012097, glysoja_037077, glysoja_025618, glysoja_008741, glysoja_032958, glysoja_032293, glysoja_010196, glysoja_000245, glysoja_028582, glysoja_004292, glysoja_049781, glysoja_006116, glysoja_022126, glysoja_023326, glysoja_024583, glysoja_031635, glysoja_041860, glysoja_029097, glysoja_013703, glysoja_008712, glysoja_042696, glysoja_010319, glysoja_029727,
glysoja_040511, glysoja_031840, glysoja_037281, glysoja_045188, glysoja_018757, glysoja_047494, glysoja_046432, glysoja_005058, glysoja_035508, glysoja_046546, glysoja_004543, glysoja_001696, glysoja_010811, glysoja_026987, glysoja_041893, glysoja_029031, glysoja_039260, glysoja_028093, glysoja_022897, glysoja_032458, glysoja_023045, glysoja_038690, glysoja_019281, glysoja_032136, glysoja_010186,
glysoja_035737, glysoja_045825, glysoja_006172, glysoja_005576, glysoja_025968, glysoja_018209, glysoja_019625, glysoja_019792, glysoja_032590, glysoja_039560, glysoja_016011, glysoja_007670, glysoja_039326, glysoja_009992, glysoja_023628, glysoja_018245, glysoja_034929, glysoja_001897, glysoja_030914, glysoja_018096, glysoja_007952, glysoja_037563, glysoja_034882, glysoja_013139, glysoja_030555,
glysoja_040022, glysoja_034755, glysoja_019816, glysoja_013767, glysoja_045336, glysoja_026242, glysoja_006401, glysoja_028523, glysoja_004199, glysoja_025967, glysoja_031395, glysoja_032771, glysoja_016980, glysoja_001263, glysoja_000147, glysoja_008749, glysoja_038294, glysoja_006694, glysoja_001310, glysoja_022249, glysoja_035801, glysoja_035545, glysoja_034970, glysoja_045509, glysoja_032769,
glysoja_028503, glysoja_014106, glysoja_008299, glysoja_007650, glysoja_025537, glysoja_014287, glysoja_040769, glysoja_029761, glysoja_025370, glysoja_020099, glysoja_036846, glysoja_037731

Regulon: glysoja_048491 targets
